Organism: Nocardioides marmotae. Proteins placed by automatic annotation (unreviewed entries).

Member: purine-nucleoside phosphorylase (EC 2.4.2.1). Genes: GGQ22_16250 (A0A6I3JF92)
  a purine D-ribonucleoside + phosphate = a purine nucleobase + alpha-D-ribose 1-phosphate [RHEA:19805]
Member: purine-nucleoside phosphorylase (EC 2.4.2.1). Genes: GGQ22_07840 (A0A6I3JAN0)
  a purine 2'-deoxy-D-ribonucleoside + phosphate = a purine nucleobase + 2-deoxy-alpha-D-ribose 1-phosphate [RHEA:36431]

Pathway: purine nucleoside salvage (purine metabolism) in Nocardioides marmotae.
